Adenosylcobalamin biosynthesis in Halomonas cerina

Class: Cofactor biosynthesis. Proteins placed by automatic annotation (unreviewed entries).

Sub-pathway: adenosylcobalamin from cob(II)yrinate a,c-diamide
Step 2 of 7: corrinoid adenosyltransferase (EC 2.5.1.17). Genes: FHR94_002111 (A0A839VA83)
  2 cob(II)yrinate a,c diamide + reduced [electron-transfer flavoprotein] + 2 ATP = 2 adenosylcob(III)yrinate a,c-diamide + 2 triphosphate + oxidized [electron-transfer flavoprotein] + 3 H(+) [RHEA:11528]
  2 cob(II)alamin + reduced [electron-transfer flavoprotein] + 2 ATP = 2 adenosylcob(III)alamin + 2 triphosphate + oxidized [electron-transfer flavoprotein] + 3 H(+) [RHEA:28671]
Step 2 of 7: corrinoid adenosyltransferase (EC 2.5.1.17). Genes: FHR94_001004 (A0A839V741)
  2 cob(II)alamin + reduced [electron-transfer flavoprotein] + 2 ATP = 2 adenosylcob(III)alamin + 2 triphosphate + oxidized [electron-transfer flavoprotein] + 3 H(+) [RHEA:28671]
  2 cob(II)yrinate a,c diamide + reduced [electron-transfer flavoprotein] + 2 ATP = 2 adenosylcob(III)yrinate a,c-diamide + 2 triphosphate + oxidized [electron-transfer flavoprotein] + 3 H(+) [RHEA:11528]
Step 5 of 7: adenosylcobinamide-phosphate guanylyltransferase (EC 2.7.7.62); adenosylcobinamide kinase (EC 2.7.1.156). Genes: FHR94_001012 (A0A839V6Y7)
  adenosylcob(III)inamide phosphate + GTP + H(+) = adenosylcob(III)inamide-GDP + diphosphate [RHEA:22712]
  adenosylcob(III)inamide + ATP = adenosylcob(III)inamide phosphate + ADP + H(+) [RHEA:15769]
  adenosylcob(III)inamide + GTP = adenosylcob(III)inamide phosphate + GDP + H(+) [RHEA:15765]
Step 7 of 7: adenosylcobinamide-GDP ribazoletransferase (EC 2.7.8.26). Genes: cobS (FHR94_001011, A0A839VAQ6)
  alpha-ribazole + adenosylcob(III)inamide-GDP = adenosylcob(III)alamin + GMP + H(+) [RHEA:16049]
  alpha-ribazole 5'-phosphate + adenosylcob(III)inamide-GDP = adenosylcob(III)alamin 5'-phosphate + GMP + H(+) [RHEA:23560]

Not placed at a step:
Member: threonine-phosphate decarboxylase (EC 4.1.1.81). Genes: FHR94_001013 (A0A839V8I0)
  O-phospho-L-threonine + H(+) = (R)-1-aminopropan-2-yl phosphate + CO2 [RHEA:11492]
Other members. Genes: cobD (FHR94_001014, A0A839V750), FHR94_001009 (A0A839V7J3), cobQ (FHR94_001001, A0A839VAP6)
